EMBL GEMs Alteromonas macleodii ATCC 27126: Folate Metabolism
Organism: Alteromonas macleodii ATCC 27126
10 reactions and 11 genes.
The model file names no subsystems; reactions are grouped by the subsystem or pathway that their identifiers have in BiGG, VMH, KEGG or MetaCyc, so a group may be only a fragment of its pathway.

- 2-Amino-4-hydroxy-6-(erythro-1,2,3-trihydroxypropyl)dihydropteridine triphosphate + 3 H2O -> Dihydroneopterin + 2 H+ + 3 Phosphate in the cytosol. Alkaline phosphatase  Dihydroneopterin (EC 3.1.3.1), encoded by VYL93_RS18950.
- Glycolaldehyde + H2O + Nicotinamide adenine dinucleotide -> Glycolate + 2 H+ + Nicotinamide adenine dinucleotide - reduced in the cytosol. Glycolaldehyde dehydrogenase (EC 1.2.1.21), encoded by VYL93_RS10145.
- 5-Formyltetrahydrofolate + H+ -> H2O + 5,10-Methenyltetrahydrofolate in the cytosol. Aminomethyltransferase (EC 2.1.2.10), encoded by WP_014950384.1.
- H2O + 5,10-Methenyltetrahydrofolate <-> 10-Formyltetrahydrofolate + H+ in the cytosol. Methenyltetrahydrofolate cyclohydrolase (EC 3.5.4.9), encoded by folD.
- 10-Formyltetrahydrofolate + H2O -> Formate + H+ + 5,6,7,8-Tetrahydrofolate in the cytosol. Formyltetrahydrofolate deformylase (EC 3.5.1.10), encoded by purU.
- Glycine + Nicotinamide adenine dinucleotide + 5,6,7,8-Tetrahydrofolate -> CO2 + 5,10-Methylenetetrahydrofolate + Nicotinamide adenine dinucleotide - reduced + Ammonium in the cytosol. Glycine Cleavage System (EC 2.1.2.10), encoded by gcvP and gcvH and gcvT and lpdA.
- 5,10-Methylenetetrahydrofolate + Nicotinamide adenine dinucleotide phosphate <-> 5,10-Methenyltetrahydrofolate + Nicotinamide adenine dinucleotide phosphate - reduced in the cytosol. Methylenetetrahydrofolate dehydrogenase (NADP) (EC 1.5.1.5), encoded by folD.
- H2O + 5,10-Methenyltetrahydrofolate -> 5-Formyltetrahydrofolate + H+ in the cytosol. Tetrahydrofolate aminomethyltransferase (EC 2.1.2.10), encoded by glyA.
- 2 H+ + 5,10-Methylenetetrahydrofolate + Nicotinamide adenine dinucleotide - reduced -> 5-Methyltetrahydrofolate + Nicotinamide adenine dinucleotide in the cytosol. 5,10-methylenetetrahydrofolate reductase (NADH) (EC 1.5.1.20), encoded by metF.
- H+ + 5,10-Methylenetetrahydrofolate + Nicotinamide adenine dinucleotide - reduced -> 5-Methyltetrahydrofolate + Nicotinamide adenine dinucleotide in the cytosol. 5,10-methylenetetrahydrofolate reductase (NADH) (EC 1.5.1.20), encoded by metF.